Secondary metabolism > terpenoids > isoprenyl diphosphate biosynthesis > geranyl diphosphate synthase complex > regulatory subunit SSU/IDS12
Cardamine hirsuta, MapMan bin assignment (PLAZA 5.0)

Identifier: 9.1.3.1.2
Parent bin: Secondary metabolism > terpenoids > isoprenyl diphosphate biosynthesis > geranyl diphosphate synthase complex

Genes assigned to this bin (1):
- CARHR294180
